Exchange and demand reactions in Mycobacterium setense DSM 45070
Subsystem of EMBL GEMs Mycobacterium setense DSM 45070, a genome-scale metabolic model of Mycobacterium setense DSM 45070. It holds 153 reactions.

Boundary reactions, extracellular space, both ways: D-Glucose; H2O; 2-Dehydro-D-gluconate; H+; 2-Phosphoglycolate; L-Leucine; 3-Methylbutanoic acid; L-alanine-D-glutamate-meso-2,6-diaminoheptanedioate; L-Alanine; Chloride; L-alanine-D-glutamate-meso-2,6-diaminoheptanedioate-D-alanine; L-Arabinose; L Arabinitol; 4-Aminobutanoate; Acetaldehyde; N-Acetyl-D-glucosamine; Acetate; Choline; Phosphate; Acetyl-cystine-bimane; Adenosine; Inosine; Ammonium; Acetamide; 2-Oxoglutarate; L-Malate; D-Alanyl-D-alanine; D-Alanine; L-Glutamine; Glycine; L-Serine; L-Threonine; L-Arginine; Allantoin; Cys-Gly; Maltose; Amylose (n=300 repeat units, alpha-1,4-glc); N-Acetyl-D-glucosamine(anhydrous)N-Acetylmuramic acid; Fe3+; L-Lysine; Ornithine; L-Phenylalanine; Arsenite; Arsenate; Potassium; L-Proline; Beta-Alanine; Methanol; Bimane; Butanesulfonate; Butanesulfonate; Butyrate (n-C4:0); Benzoate; Calcium; Cellulose (n=6 repeating units); Choline sulfate; Magnesium; Mn2+; Co2+; Zinc; Succinate; CO2; L-Carnitine; Cytosine; Crotonobetaine; Cu2+; Cyanate; O2; L-Glutamate; Deoxyadenosine; Decanoate (n-C10:0); 2-Dehydro-3-deoxy-D-gluconate; D-Lactate; D-Serine; D-Galacturonate; Ethanolamine; Ethanesulfonate; Ethanesulfonate; Ethanol; H2; Fe2+; Enterochelin; Formamide; Folate; D-Fructose; Fumarate; D-Galactose; D-Glucarate; D-Glucuronate; Beta-1,3/1,4-glucan (Barley, n=6, Glc beta1->3,4 Glc); Beta-1,3/1,4-glucan (Barley, n=4, Glc beta1->3,4 Glc); Glycerol 3-phosphate; Glycine betaine; Glycogen (n=1500 repeat units) (glc alpha 1,4/6 glc); Glycerol; Guanosine; Guanine; Hydrogen sulfide; 3-hydroxycinnamic acid; Protoheme; Hexanesulfonate; L-Histidine; 4-Hydroxyphenylacetate; 3-(3-hydroxy-phenyl)propionate; Hypoxanthine; Taurine; L-Isoleucine; Isethionic acid; Isethionate; Lactose; L-Lactate; Laminaribiose; D-Malate; Maltoheptaose; Melibiose; Molybdate; Undecaprenyl-diphospho-N-acetylmuramoyl-(N-acetylglucosamine)-L-ala-D-glu-meso-2,6-diaminopimeloyl-D-ala-D-ala; Methanesulfonate; Nitrite; Nitrate; Nitric oxide; Undecaprenyl diphosphate galactose-rhamnose-mannose-abequose-acetyl; Octanoate (n-C8:0); Phthiocerol dimycocerosate A (Mtb); (R)-Pantothenate; Propionate (n-C3:0); L-Prolinylglycine; Putrescine; Pyruvate; Sulfate; L-Tryptophan; L-Tyrosine; L-Valine; Spermidine; D-Ribose; Salmochelin-S4; D-Sorbitol; Shikimate; Sulfur; Sulfoacetate; Sulfoacetate; Toluene; Trehalose; Thiosulfate; Tetradecenoate (n-C14:1); Uracil; Xanthosine; Xylotriose; D-Xylose; Xylobiose.

Boundary reactions, cytosol, leaves the system: 4-Hydroxy-benzyl alcohol; Bis-molybdopterin guanine dinucleotide; Siroheme.